Organism: Rubrobacter xylanophilus DSM 9941. Proteins placed by automatic annotation (unreviewed entries).

Sub-pathway: (R)-pantoate from 3-methyl-2-oxobutanoate
Step 2 of 2: 2-dehydropantoate 2-reductase (EC 1.1.1.169). Genes: Rxyl_2991 (Q1ARS7)
  (R)-pantoate + NADP(+) = 2-dehydropantoate + NADPH + H(+) [RHEA:16233]

Pathway: (R)-pantothenate biosynthesis (cofactor biosynthesis) in Rubrobacter xylanophilus DSM 9941.
